Alanine, aspartate and glutamate metabolism - Haemophilus parainfluenzae
KEGG pathway hpr00250
Organism: Haemophilus parainfluenzae (Prokaryotes > Bacteria > other Gammaproteobacteria > Haemophilus)
Derived from the reference map by orthology, which does not show that the pathway is active here.
Class: Metabolism > Amino acid metabolism

Reactions:
* L-Glutamate <=> Ammonia + 2-Oxoglutarate. L-Glutamate + NADP+ + H2O <=> 2-Oxoglutarate + Ammonia + NADPH + H+ (R00248, EC 1.4.1.4). Catalysed by glutamate dehydrogenase (NADP+): PARA_02080.
* L-Glutamate => L-Glutamine. ATP + L-Glutamate + Ammonia <=> ADP + Orthophosphate + L-Glutamine (R00253, EC 6.3.1.2). Catalysed by glutamine synthetase: PARA_02880.
* L-Glutamine => D-Glucosamine 6-phosphate. L-Glutamine + D-Fructose 6-phosphate <=> L-Glutamate + D-Glucosamine 6-phosphate (R00768, EC 2.6.1.16). Catalysed by glutamine---fructose-6-phosphate transaminase (isomerizing): PARA_08700.
* L-Glutamine => 5-Phosphoribosylamine. 5-Phosphoribosylamine + Diphosphate + L-Glutamate <=> L-Glutamine + 5-Phospho-alpha-D-ribose 1-diphosphate + H2O (R01072, EC 2.4.2.14). Catalysed by amidophosphoribosyltransferase: PARA_17210.
* (S)-1-Pyrroline-5-carboxylate <=> L-Glutamate. (S)-1-Pyrroline-5-carboxylate + NAD+ + 2 H2O <=> L-Glutamate + NADH + H+ (R00707, EC 1.2.1.88). Catalysed by RHH-type transcriptional regulator, proline utilization regulon repressor / proline dehydrogenase / delta 1-pyrroline-5-carboxylate dehydrogenase: PARA_03770.
* (S)-1-Pyrroline-5-carboxylate <=> L-Glutamate. (S)-1-Pyrroline-5-carboxylate + NADP+ + 2 H2O <=> L-Glutamate + NADPH + H+ (R00708, EC 1.2.1.88). Catalysed by RHH-type transcriptional regulator, proline utilization regulon repressor / proline dehydrogenase / delta 1-pyrroline-5-carboxylate dehydrogenase: PARA_03770.
* L-Alanine <=> Pyruvate. L-Alanine + 2-Oxoglutarate <=> Pyruvate + L-Glutamate (R00258, EC 2.6.1.2). Catalysed by alanine-synthesizing transaminase: PARA_00920.
* L-Aspartate <=> Oxaloacetate. L-Aspartate + 2-Oxoglutarate <=> Oxaloacetate + L-Glutamate (R00355, EC 2.6.1.1). Catalysed by aspartate aminotransferase: PARA_16700.
* L-Asparagine => L-Aspartate. L-Asparagine + H2O <=> L-Aspartate + Ammonia (R00485, EC 3.5.1.1). Catalysed by L-asparaginase: PARA_06270.
* L-Aspartate => Fumarate. L-Aspartate <=> Fumarate + Ammonia (R00490, EC 4.3.1.1). Catalysed by aspartate ammonia-lyase: PARA_10250.
* L-Aspartate => N6-(1,2-Dicarboxyethyl)-AMP. GTP + IMP + L-Aspartate <=> GDP + Orthophosphate + N6-(1,2-Dicarboxyethyl)-AMP (R01135, EC 6.3.4.4). Catalysed by adenylosuccinate synthase: PARA_14690.
* N6-(1,2-Dicarboxyethyl)-AMP => Fumarate. N6-(1,2-Dicarboxyethyl)-AMP <=> Fumarate + AMP (R01083, EC 4.3.2.2). Catalysed by adenylosuccinate lyase: PARA_07710.
* L-Aspartate => N-(L-Arginino)succinate. ATP + L-Citrulline + L-Aspartate <=> AMP + Diphosphate + N-(L-Arginino)succinate (R01954, EC 6.3.4.5). Catalysed by argininosuccinate synthase: PARA_19160.
* N-(L-Arginino)succinate => Fumarate. N-(L-Arginino)succinate <=> Fumarate + L-Arginine (R01086, EC 4.3.2.1). Catalysed by argininosuccinate lyase: PARA_02020.

Other genes on the map:
* PARA_07660: asparagine synthetase
